MapMan bin: Protein biosynthesis > ribosome biogenesis > rRNA biosynthesis > rRNA transcription
Species: Aegilops tauschii
Database: MapMan bin assignment (PLAZA 5.0)
Identifier: 17.1.1.1
Parent bin: Protein biosynthesis > ribosome biogenesis > rRNA biosynthesis
Child terms with annotated genes: Protein biosynthesis > ribosome biogenesis > rRNA biosynthesis > rRNA transcription > rDNA chromatin transcription factor (NCL) (2); Protein biosynthesis > ribosome biogenesis > rRNA biosynthesis > rRNA transcription > rDNA transcriptional regulator (NOF1) (1); Protein biosynthesis > ribosome biogenesis > rRNA biosynthesis > rRNA transcription > rDNA transcriptional regulator (MAS2) (2)

Protein biosynthesis > ribosome biogenesis > rRNA biosynthesis > rRNA transcription > rDNA chromatin transcription factor (NCL) (2):
AET2Gv21025300, AET7Gv20725600

Protein biosynthesis > ribosome biogenesis > rRNA biosynthesis > rRNA transcription > rDNA transcriptional regulator (NOF1) (1):
AET5Gv21152700

Protein biosynthesis > ribosome biogenesis > rRNA biosynthesis > rRNA transcription > rDNA transcriptional regulator (MAS2) (2):
- AET5Gv20566000
- AET7Gv20644500
